A KEGG organism pathway
Organism: Oryza sativa japonica (Japanese rice) (Eukaryotes > Plants > Monocots > Grass family)
Projected from a reference pathway through KEGG orthologs, so not all of it need apply to this organism.

## Reactions
1-Phosphatidyl-D-myo-inositol => 1,2-Diacyl-sn-glycerol + Inositol 1-phosphate. 1-Phosphatidyl-D-myo-inositol + H2O <=> Inositol 1-phosphate + 1,2-Diacyl-sn-glycerol (R03332, EC 3.1.4.11). Catalysed by phosphatidylinositol phospholipase C, delta: 4332497.
1-Phosphatidyl-D-myo-inositol => 1-Phosphatidyl-1D-myo-inositol 4-phosphate. ATP + 1-Phosphatidyl-D-myo-inositol <=> ADP + 1-Phosphatidyl-1D-myo-inositol 4-phosphate (R03361, EC 2.7.1.67). Catalysed by phosphatidylinositol 4-kinase A: 4333883; phosphatidylinositol 4-kinase B: 9267129.
1-Phosphatidyl-1D-myo-inositol 4-phosphate => 1-Phosphatidyl-D-myo-inositol 4,5-bisphosphate. ATP + 1-Phosphatidyl-1D-myo-inositol 4-phosphate <=> ADP + 1-Phosphatidyl-D-myo-inositol 4,5-bisphosphate (R03469, EC 2.7.1.68). Catalysed by 1-phosphatidylinositol-4-phosphate 5-kinase: 4331188, 4332323, PIP5K (4333833), 4333853, 4344166, 4349758, 4351470, 9267438, 9269628.
1-Phosphatidyl-D-myo-inositol 4,5-bisphosphate => D-myo-Inositol 1,4,5-trisphosphate + 1,2-Diacyl-sn-glycerol. 1-Phosphatidyl-D-myo-inositol 4,5-bisphosphate + H2O <=> D-myo-Inositol 1,4,5-trisphosphate + 1,2-Diacyl-sn-glycerol (R03435, EC 3.1.4.11). Catalysed by phosphatidylinositol phospholipase C, delta: 4332497.
1-Phosphatidyl-1D-myo-inositol 3-phosphate => 1-Phosphatidyl-D-myo-inositol. 1-Phosphatidyl-1D-myo-inositol 3-phosphate + H2O <=> 1-Phosphatidyl-D-myo-inositol + Orthophosphate (R03363, EC 3.1.3.67). Catalysed by phosphatidylinositol-3,4,5-trisphosphate 3-phosphatase and dual-specificity protein phosphatase PTEN: 4352052.
1-Phosphatidyl-D-myo-inositol => 1-Phosphatidyl-1D-myo-inositol 3-phosphate. ATP + 1-Phosphatidyl-D-myo-inositol <=> ADP + 1-Phosphatidyl-1D-myo-inositol 3-phosphate (R03362, EC 2.7.1.137). Catalysed by phosphatidylinositol 3-kinase: 4337982, 4345232.
1-Phosphatidyl-1D-myo-inositol 3-phosphate => 1-Phosphatidyl-1D-myo-inositol 3,5-bisphosphate. ATP + 1-Phosphatidyl-1D-myo-inositol 3-phosphate <=> ADP + 1-Phosphatidyl-1D-myo-inositol 3,5-bisphosphate (R05802, EC 2.7.1.150). Catalysed by 1-phosphatidylinositol-3-phosphate 5-kinase: 4333051, 4337509, 4340685, 4344440, 4345628, 4345725, 4347005, 9269751.
1-Phosphatidyl-1D-myo-inositol 3,5-bisphosphate => 1-Phosphatidyl-1D-myo-inositol 5-phosphate. 1-Phosphatidyl-1D-myo-inositol 3,5-bisphosphate + H2O <=> 1-Phosphatidyl-1D-myo-inositol 5-phosphate + Orthophosphate (R10928, EC 3.1.3.95). Catalysed by myotubularin-related protein 1/2: 4346290.
Phosphatidylinositol-3,4,5-trisphosphate => 1-Phosphatidyl-D-myo-inositol 4,5-bisphosphate. Phosphatidylinositol-3,4,5-trisphosphate + H2O <=> 1-Phosphatidyl-D-myo-inositol 4,5-bisphosphate + Orthophosphate (R04513, EC 3.1.3.67). Catalysed by phosphatidylinositol-3,4,5-trisphosphate 3-phosphatase and dual-specificity protein phosphatase PTEN: 4352052.
1-Phosphatidyl-1D-myo-inositol 4-phosphate => 1,2-Diacyl-sn-glycerol + 1D-myo-Inositol 1,4-bisphosphate. 1-Phosphatidyl-1D-myo-inositol 4-phosphate + H2O <=> 1D-myo-Inositol 1,4-bisphosphate + 1,2-Diacyl-sn-glycerol (R10952, EC 3.1.4.11). Catalysed by phosphatidylinositol phospholipase C, delta: 4332497.
1-Phosphatidyl-1D-myo-inositol 4-phosphate => 1-Phosphatidyl-D-myo-inositol. 1-Phosphatidyl-1D-myo-inositol 4-phosphate + H2O <=> 1-Phosphatidyl-D-myo-inositol + Orthophosphate (R11680, EC 3.1.3.-). Catalysed by phosphatidylinositol 4-phosphatase: 4329650, 4332501, 4350352.
1-Phosphatidyl-D-myo-inositol => 1-Phosphatidyl-1D-myo-inositol 5-phosphate. ATP + 1-Phosphatidyl-D-myo-inositol <=> ADP + 1-Phosphatidyl-1D-myo-inositol 5-phosphate (R10951, EC 2.7.1.150). Catalysed by 1-phosphatidylinositol-3-phosphate 5-kinase: 4333051, 4337509, 4340685, 4344440, 4345628, 4345725, 4347005, 9269751.

This pathway is Phosphatidylinositol signaling system - Oryza sativa japonica (Japanese rice).
KEGG pathway osa04070
Class: Environmental Information Processing > Signal transduction
